NAD biosynthesis in Methylomagnum ishizawai RS11D-Pr

Genome GCF_019670005.1 (Gammaproteobacteria); 7 of 9 orthologous groups present.

- NadB, Aspartate oxidase (COG0029; EC 1.4.3.16): K5658_RS15925 (WP_221064087.1, 531 aa)
- NadA, Quinolinate synthase (COG0379; EC 2.5.1.72): K5658_RS03105 (WP_221065532.1, 365 aa)
- NadC, Nicotinate-nucleotide pyrophosphorylase (COG0157; EC 2.4.2.19): K5658_RS20310 (WP_221064867.1, 279 aa)
- PncB, Nicotinate phosphoribosyltransferase (COG1488; EC 6.3.4.21): K5658_RS05065 (WP_221065885.1, 467 aa)
- NadD, Nicotinate mononucleotide adenylyltransferase (COG1057; EC 2.7.7.18): K5658_RS18740 (WP_221064598.1, 214 aa)
- NadE, NAD+ synthase (COG0171; EC 6.3.1.5): K5658_RS02790 (WP_221065475.1, 538 aa)
- PncC, Nicotinamide mononucleotide deamidase (COG1546; EC 3.5.1.42): K5658_RS09425 (WP_221066680.1, 163 aa), K5658_RS18110 (WP_221064491.1, 404 aa)
Not found in this genome: NadR (COG1056), NadR3 (COG3172)
